Tp2g13380 targets
Thellungiella parvula, PlantRegMap

Method: promoter motif matches that lie in conserved elements or pass the FunTFBS conservation filter

Targets with a functional binding site (FunTFBS) (34):
Tp1g02210, Tp1g03410, Tp1g10820, Tp1g14440, Tp1g14470, Tp1g20510, Tp1g20530, Tp1g24440, Tp1g35240, Tp2g08610, Tp2g13470, Tp2g14030, Tp3g01300, Tp3g06570, Tp3g16910, Tp3g27080, Tp3g29340, Tp3g32340, Tp3g33230, Tp3g33590, Tp4g19440, Tp4g28080, Tp5g06950, Tp5g10770, Tp5g22260,
Tp5g23190, Tp5g35630, Tp6g26820, Tp6g35620, Tp6g38690, Tp7g05720, Tp7g07280, Tp7g31970, Tp7g35700

Targets with a motif in a conserved element (118):
Tp1g00590, Tp1g02030, Tp1g02540, Tp1g04040, Tp1g06560, Tp1g06650, Tp1g09020, Tp1g11720, Tp1g12950, Tp1g15180, Tp1g16590, Tp1g17700, Tp1g17970, Tp1g25910, Tp1g27150, Tp1g34070, Tp1g34210, Tp1g34830, Tp1g35480, Tp1g35840, Tp1g37130, Tp1g41820, Tp1g41830, Tp1g41870, Tp2g00530,
Tp2g01020, Tp2g01140, Tp2g02510, Tp2g02740, Tp2g06560, Tp2g09320, Tp2g11500, Tp2g12230, Tp2g14970, Tp2g24060, Tp2g25560, Tp2g29410, Tp2g30180, Tp2g30340, Tp3g02780, Tp3g04580, Tp3g04590, Tp3g06450, Tp3g08030, Tp3g11760, Tp3g13070, Tp3g16150, Tp3g16500, Tp3g21230, Tp3g22270,
Tp3g22410, Tp3g32990, Tp4g02690, Tp4g10570, Tp4g12830, Tp4g13050, Tp4g13380, Tp4g14830, Tp4g17810, Tp4g19080, Tp4g20580, Tp4g23000, Tp4g26070, Tp4g26570, Tp4g28740, Tp5g00320, Tp5g07220, Tp5g07590, Tp5g11670, Tp5g12510, Tp5g13650, Tp5g15640, Tp5g16380, Tp5g20950, Tp5g23920,
Tp5g24900, Tp5g24960, Tp5g24970, Tp5g26120, Tp5g26520, Tp5g30230, Tp5g31230, Tp5g32580, Tp5g32730, Tp5g33260, Tp5g33620, Tp6g00540, Tp6g01600, Tp6g03130, Tp6g03180, Tp6g08910, Tp6g15560, Tp6g18320, Tp6g19130, Tp6g23550, Tp6g24790, Tp6g25480, Tp6g28100, Tp6g32470, Tp6g36020,
Tp6g36550, Tp6g36940, Tp6g38290, Tp6g39050, Tp7g01730, Tp7g11590, Tp7g18510, Tp7g21770, Tp7g25030, Tp7g25420, Tp7g26470, Tp7g27030, Tp7g28900, Tp7g29140, Tp7g29650, Tp7g32840, Tp7g34730, Tp7g36770
